# Protein biosynthesis > translation elongation > eEF1 aminoacyl-tRNA binding factor activity > eEF1B eEF1A-GDP-recycling complex > component eEF1B-beta/-delta

Organism: Brassica oleracea
Source: MapMan bin assignment (PLAZA 5.0)

Genes assigned to this bin (10):
BolC1t03783H, BolC2t06959H, BolC3t13578H, BolC3t19906H, BolC4t22352H, BolC5t31638H, BolC6t35752H, BolC7t42034H, BolC9t58533H, BolC9t59307H

Identifier: 17.5.1.2.1
Parent bin: Protein biosynthesis > translation elongation > eEF1 aminoacyl-tRNA binding factor activity > eEF1B eEF1A-GDP-recycling complex
